GMP biosynthesis via salvage pathway in Aerococcus tenax

Class: Purine metabolism. Proteins placed by automatic annotation (unreviewed entries).

Sub-pathway: GMP from guanine
Step 1 of 1: hypoxanthine phosphoribosyltransferase (EC 2.4.2.8). Genes: hpt (F6I34_07630, A0A329NPE9)
  IMP + diphosphate = hypoxanthine + 5-phospho-alpha-D-ribose 1-diphosphate [RHEA:17973]
  GMP + diphosphate = guanine + 5-phospho-alpha-D-ribose 1-diphosphate [RHEA:25424]
Step 1 of 1: hypoxanthine phosphoribosyltransferase (EC 2.4.2.8). Genes: hpt (F6I34_05070, A0A0X8FFB4)
  GMP + diphosphate = guanine + 5-phospho-alpha-D-ribose 1-diphosphate [RHEA:25424]
  IMP + diphosphate = hypoxanthine + 5-phospho-alpha-D-ribose 1-diphosphate [RHEA:17973]
